# RNA biosynthesis > transcriptional regulation > Homeobox  transcription factor superfamily > transcription factor (HOX)

Organism: Calamus simplicifolius
Source: MapMan bin assignment (PLAZA 5.0)

Genes assigned to this bin (2):
- CALSI_Maker00038992
- CALSI_Maker00025622

Identifier: 15.5.3.7
Parent bin: RNA biosynthesis > transcriptional regulation > Homeobox  transcription factor superfamily
